Target: WDR73
Organism: Homo sapiens
Evidence: text mining, prediction, high-throughput screens or automatic expansion of pathway diagrams; not curated as such by hand
Identifier: Q6P4I2
Protein name: Integrator complex assembly factor WDR73

Text-mined or predicted regulation:
Transcription factors without a cited paper, each regulates transcription of WDR73: BRCA1, ZBTB33 [ENCODE-proximal]; CTCF, ETS1, HNF4A, MITF, TFAP2C [PAZAR, DoRothEA confidence D]

Intercellular roles and location: intracellular